Carbohydrate metabolism > nucleotide sugar biosynthesis > UDP-D-galacturonic acid biosynthesis > salvage biosynthesis > galacturonokinase
Solanum lycopersicum, MapMan bin assignment (MapMan store resource 539)

Identifier: 3.13.4.2.1
Parent bin: Carbohydrate metabolism > nucleotide sugar biosynthesis > UDP-D-galacturonic acid biosynthesis > salvage biosynthesis

Genes assigned to this bin (2):
- LOC101250610 (galacturonokinase)
- Solyc09g031880
